XMP biosynthesis via de novo pathway in Streptomyces tsukubensis NRRL18488

Class: Purine metabolism. Proteins placed by automatic annotation (unreviewed entries).

Sub-pathway: XMP from IMP
Step 1 of 1: IMP dehydrogenase (EC 1.1.1.205). Genes: guaB (STSU_013045, I2N4L5)
  IMP + NAD(+) + H2O = XMP + NADH + H(+) [RHEA:11708]
